A KEGG organism pathway
Organism: Listeria innocua (serotype 6a) (Prokaryotes > Bacteria > Bacilli > Listeria)
Derived from the reference map by orthology, which does not show that the pathway is active here.

Reaction sequence 1
1) Pyruvate + Thiamin diphosphate => 2-(alpha-Hydroxyethyl)thiamine diphosphate. Pyruvate + Thiamin diphosphate <=> 2-(alpha-Hydroxyethyl)thiamine diphosphate + CO2 (R00014, EC 1.2.4.1). Catalysed by pyruvate dehydrogenase E1 component subunit alpha: pdhA; pyruvate dehydrogenase E1 component subunit beta: PdhB.
2) 2-(alpha-Hydroxyethyl)thiamine diphosphate + Enzyme N6-(lipoyl)lysine <=> [Dihydrolipoyllysine-residue acetyltransferase] S-acetyldihydrolipoyllysine + Thiamin diphosphate (R03270, EC 1.2.4.1). Catalysed by pyruvate dehydrogenase E1 component subunit alpha: pdhA; pyruvate dehydrogenase E1 component subunit beta: PdhB.
3) [Dihydrolipoyllysine-residue acetyltransferase] S-acetyldihydrolipoyllysine <=> Acetyl-CoA + Enzyme N6-(dihydrolipoyl)lysine. Acetyl-CoA + Enzyme N6-(dihydrolipoyl)lysine <=> CoA + [Dihydrolipoyllysine-residue acetyltransferase] S-acetyldihydrolipoyllysine (R02569, EC 2.3.1.12). Catalysed by pyruvate dehydrogenase E2 component (dihydrolipoyllysine-residue acetyltransferase): pdhC.
  Alternative to steps 1-3: Pyruvate => Acetyl-CoA. Pyruvate + CoA + NAD+ <=> Acetyl-CoA + CO2 + NADH + H+ (R00209, EC 1.2.1.104). Catalysed by pyruvate dehydrogenase E1 component subunit alpha: pdhA; pyruvate dehydrogenase E1 component subunit beta: PdhB; dihydrolipoyl dehydrogenase: PdhD, lin1408; pyruvate dehydrogenase E2 component (dihydrolipoyllysine-residue acetyltransferase): pdhC. Alternatively: 2 Reduced ferredoxin + Acetyl-CoA + CO2 + 2 H+ <=> 2 Oxidized ferredoxin + Pyruvate + CoA (R01196, EC 1.2.7.1). Catalysed by pyruvate-ferredoxin/flavodoxin oxidoreductase: nifJ. Alternatively: Pyruvate + CoA + Oxidized flavodoxin <=> Acetyl-CoA + CO2 + Reduced flavodoxin (R10866, EC 1.2.8.1). Catalysed by pyruvate-ferredoxin/flavodoxin oxidoreductase: nifJ.
4) Enzyme N6-(dihydrolipoyl)lysine <=> Enzyme N6-(lipoyl)lysine. Enzyme N6-(dihydrolipoyl)lysine + NAD+ <=> Enzyme N6-(lipoyl)lysine + NADH + H+ (R07618, EC 1.8.1.4). Catalysed by dihydrolipoyl dehydrogenase: PdhD, lin1408.

Reaction sequence 2
1) Acetyl-CoA <=> Acetyl phosphate. Acetyl-CoA + Orthophosphate <=> CoA + Acetyl phosphate (R00230, EC 2.3.1.8). Catalysed by phosphate acetyltransferase: pta.
2) Acetyl phosphate <=> Acetate. ATP + Acetate <=> ADP + Acetyl phosphate (R00315, EC 2.7.2.1). Catalysed by acetate kinase: ackA, AckA2.

Further reactions
  Pyruvate <=> Phosphoenolpyruvate. ATP + Pyruvate + Orthophosphate <=> AMP + Phosphoenolpyruvate + Diphosphate (R00206, EC 2.7.9.1). Catalysed by pyruvate, orthophosphate dikinase: lin1981.
  Phosphoenolpyruvate => Pyruvate. ATP + Pyruvate <=> ADP + Phosphoenolpyruvate (R00200, EC 2.7.1.40). Catalysed by pyruvate kinase: pykA.
  Pyruvate => Acetyl phosphate. Pyruvate + Orthophosphate + Oxygen <=> Acetyl phosphate + Hydrogen peroxide + CO2 (R00207, EC 1.2.3.3). Catalysed by pyruvate oxidase: lin0730.
  Acetyl phosphate => Acetate. Acetyl phosphate + H2O <=> Acetate + Orthophosphate (R00317, EC 3.6.1.7). Catalysed by acylphosphatase: lin1418.
  Acetyl-CoA + Formate <=> Pyruvate. Acetyl-CoA + Formate <=> CoA + Pyruvate (R00212, EC 2.3.1.54). Catalysed by formate C-acetyltransferase: pflA, pflB.
  Acetate <=> Acetyl adenylate. ATP + Acetate <=> Diphosphate + Acetyl adenylate (R00316, EC 6.2.1.1). Catalysed by acetyl-CoA synthetase: lin2868.
  Acetyl adenylate <=> Acetyl-CoA. Acetyl adenylate + CoA <=> AMP + Acetyl-CoA (R00236, EC 6.2.1.1). Catalysed by acetyl-CoA synthetase: lin2868.
  Acetyl-CoA => Acetoacetyl-CoA. 2 Acetyl-CoA <=> CoA + Acetoacetyl-CoA (R00238, EC 2.3.1.9). Catalysed by acetyl-CoA C-acetyltransferase: lin1453.
  (S)-Malate <=> Pyruvate. (S)-Malate + NAD+ <=> Pyruvate + CO2 + NADH + H+ (R00214, EC 1.1.1.38). Catalysed by malate dehydrogenase (oxaloacetate-decarboxylating): lin2029.
  Pyruvate => Oxaloacetate. ATP + Pyruvate + HCO3- <=> ADP + Orthophosphate + Oxaloacetate (R00344, EC 6.4.1.1). Catalysed by pyruvate carboxylase: pycA.
  Acetyl-CoA => Malonyl-CoA. ATP + Acetyl-CoA + HCO3- <=> ADP + Orthophosphate + Malonyl-CoA (R00742, EC 6.4.1.2). Catalysed by acetyl-CoA carboxylase, biotin carboxylase subunit: lin1394; acetyl-CoA carboxylase carboxyl transferase subunit alpha: accA; acetyl-CoA carboxylase carboxyl transferase subunit beta: accD; acetyl-CoA carboxylase biotin carboxyl carrier protein: lin1393.
  Acetyl-CoA <=> Acetate. Acetyl-CoA + Propanoate <=> Acetate + Propanoyl-CoA (R00928, EC 2.8.3.1). Catalysed by propionate CoA-transferase: lin2275.
  Acetyl-CoA => alpha-Isopropylmalate. alpha-Isopropylmalate + CoA <=> Acetyl-CoA + 3-Methyl-2-oxobutanoic acid + H2O (R01213, EC 2.3.3.13). Catalysed by 2-isopropylmalate synthase: leuA.
  Phosphoenolpyruvate => Pyruvate. Nucleoside triphosphate + Pyruvate <=> NDP + Phosphoenolpyruvate (R02320, EC 2.7.1.40). Catalysed by pyruvate kinase: pykA.
  (S)-Malate <=> Fumarate. (S)-Malate <=> Fumarate + H2O (R01082, EC 4.2.1.2). Catalysed by fumarate hydratase, class II: citG.
  (S)-Lactate <=> Pyruvate. (S)-Lactate + NAD+ <=> Pyruvate + NADH + H+ (R00703, EC 1.1.1.27). Catalysed by L-lactate dehydrogenase: ldh, lin1775, lin1569.
  Acetaldehyde <=> Acetyl-CoA. Acetaldehyde + CoA + NAD+ <=> Acetyl-CoA + NADH + H+ (R00228, EC 1.2.1.10). Catalysed by acetaldehyde dehydrogenase (acetylating): lin1143; acetaldehyde dehydrogenase / alcohol dehydrogenase: lin1675.
  Ethanol <=> Acetaldehyde. Ethanol + NAD+ <=> Acetaldehyde + NADH + H+ (R00754, EC 1.1.1.1). Catalysed by acetaldehyde dehydrogenase / alcohol dehydrogenase: lin1675.
  (R)-S-Lactoylglutathione => (R)-Lactate. (R)-S-Lactoylglutathione + H2O <=> Glutathione + (R)-Lactate (R01736, EC 3.1.2.6). Catalysed by hydroxyacylglutathione hydrolase: lin2270.
  Methylglyoxal <=> (S)-Lactaldehyde. (S)-Lactaldehyde + NADP+ <=> Methylglyoxal + NADPH + H+ (R02260, EC 1.1.1.283). Catalysed by methylglyoxal/glyoxal reductase: lin0819.
  (R)-S-Lactoylglutathione <=> Methylglyoxal. (R)-S-Lactoylglutathione <=> Glutathione + Methylglyoxal (R02530, EC 4.4.1.5). Catalysed by lactoylglutathione lyase: lin2271, lin0429, lin1982.

Compounds on the reference map, across all species
Pyruvate; Acetyl-CoA; Acetate; Oxaloacetate; Succinate; Formate; Thiamin diphosphate; Phosphoenolpyruvate; Malonyl-CoA; Acetaldehyde; Fumarate; (S)-Malate; (S)-Lactate; Acetyl phosphate; (R)-Lactate; Acetoacetyl-CoA; (S)-Lactaldehyde; Ethanol; Methylglyoxal; (R)-Lactaldehyde; (R)-2-Hydroxybutane-1,2,4-tricarboxylate; (R)-2-Ethylmalate; alpha-Isopropylmalate; Acetylenedicarboxylate; (R)-S-Lactoylglutathione; 2-Hydroxyethylenedicarboxylate; 2-(alpha-Hydroxyethyl)thiamine diphosphate; Acetyl adenylate; 2-Propylmalate; Enzyme N6-(lipoyl)lysine; Enzyme N6-(dihydrolipoyl)lysine; [Dihydrolipoyllysine-residue acetyltransferase] S-acetyldihydrolipoyllysine

Name of this pathway: Pyruvate metabolism - Listeria innocua (serotype 6a)
KEGG pathway lin00620
Class: Metabolism > Carbohydrate metabolism

Modules complete in this genome
  Phosphate acetyltransferase-acetate kinase pathway, acetyl-CoA => acetate (M00579)
  Pyruvate oxidation, pyruvate => acetyl-CoA (M00307)

Related pathways
  Glycolysis / Gluconeogenesis; Citrate cycle (TCA cycle); Fatty acid biosynthesis; Alanine, aspartate and glutamate metabolism; Glycine, serine and threonine metabolism; Valine, leucine and isoleucine biosynthesis; Lysine biosynthesis; Glyoxylate and dicarboxylate metabolism; Propanoate metabolism; Butanoate metabolism; Nicotinate and nicotinamide metabolism
